Methane metabolism - Acetobacter sp. JWB
KEGG pathway acet00680
Organism: Acetobacter sp. JWB (Prokaryotes > Bacteria > Alphaproteobacteria > Acetobacter)
Derived from the reference map by orthology, which does not show that the pathway is active here.
Class: Metabolism > Energy metabolism

[Serine biosynthesis, glycerate-3P => serine (module M00020, complete in this genome)]
Step 1: 3-Phospho-D-glycerate => 3-Phosphonooxypyruvate. 3-Phospho-D-glycerate + NAD+ <=> 3-Phosphonooxypyruvate + NADH + H+ (R01513, EC 1.1.1.95). Catalysed by D-3-phosphoglycerate dehydrogenase / 2-oxoglutarate reductase: DS739_06190.
Step 2: 3-Phosphonooxypyruvate => O-Phospho-L-serine. O-Phospho-L-serine + 2-Oxoglutarate <=> 3-Phosphonooxypyruvate + L-Glutamate (R04173, EC 2.6.1.52). Catalysed by phosphoserine aminotransferase: DS739_00195.
Step 3: O-Phospho-L-serine => L-Serine. O-Phospho-L-serine + H2O <=> L-Serine + Orthophosphate (R00582, EC 3.1.3.3). Catalysed by phosphoserine phosphatase: serB (DS739_09815).

[Further reactions]
Glycine => L-Serine. 5,10-Methylenetetrahydrofolate + Glycine + H2O <=> Tetrahydrofolate + L-Serine (R00945, EC 2.1.2.1). Catalysed by glycine hydroxymethyltransferase: DS739_09850.
D-Glycerate => 2-Phospho-D-glycerate. D-Glycerate + ATP <=> 2-Phospho-D-glycerate + ADP (R08572, EC 2.7.1.165). Catalysed by glycerate 2-kinase: DS739_00505.
2-Phospho-D-glycerate <=> Phosphoenolpyruvate. 2-Phospho-D-glycerate <=> Phosphoenolpyruvate + H2O (R00658, EC 4.2.1.11). Catalysed by enolase 1/2/3: DS739_05730.
Phosphoenolpyruvate => Oxaloacetate. Orthophosphate + Oxaloacetate <=> H2O + Phosphoenolpyruvate + CO2 (R00345, EC 4.1.1.31). Catalysed by phosphoenolpyruvate carboxylase: DS739_08460.
Acetate <=> Acetyl phosphate. ATP + Acetate <=> ADP + Acetyl phosphate (R00315, EC 2.7.2.1). Catalysed by acetate kinase: DS739_07620.
Acetyl phosphate <=> Acetyl-CoA. Acetyl-CoA + Orthophosphate <=> CoA + Acetyl phosphate (R00230, EC 2.3.1.8). Catalysed by phosphate acetyltransferase: DS739_07625.
Acetate <=> Acetyl-CoA. ATP + Acetate + CoA <=> AMP + Diphosphate + Acetyl-CoA (R00235, EC 6.2.1.1). Catalysed by acetyl-CoA synthetase: acs (DS739_03745), acs (DS739_01960).
Glycerone phosphate <=> D-Fructose 1,6-bisphosphate. D-Fructose 1,6-bisphosphate <=> Glycerone phosphate + D-Glyceraldehyde 3-phosphate (R01068, EC 4.1.2.13). Catalysed by fructose-bisphosphate aldolase, class I: DS739_01445.
D-Fructose 1,6-bisphosphate => D-Fructose 6-phosphate. D-Fructose 1,6-bisphosphate + H2O <=> D-Fructose 6-phosphate + Orthophosphate (R00762, EC 3.1.3.11). Catalysed by fructose-1,6-bisphosphatase II / sedoheptulose-1,7-bisphosphatase: glpX (DS739_10485).
L-Serine => 5,10-Methylenetetrahydromethanopterin. L-Serine + 5,6,7,8-Tetrahydromethanopterin <=> 5,10-Methylenetetrahydromethanopterin + Glycine + H2O (R09099, EC 2.1.2.1). Catalysed by glycine hydroxymethyltransferase: DS739_09850.
2-Phospho-D-glycerate <=> 3-Phospho-D-glycerate (R01518, EC 5.4.2.12). Catalysed by 2,3-bisphosphoglycerate-independent phosphoglycerate mutase: DS739_05160.
Formate => CO2. Formate + NAD+ <=> H+ + CO2 + NADH (R00519, EC 1.17.1.9). Catalysed by formate dehydrogenase iron-sulfur subunit: fdxH (DS739_07690); formate dehydrogenase subunit gamma: DS739_07685.
Methylamine => Formaldehyde. Methylamine + H2O + 2 Amicyanin <=> Formaldehyde + Ammonia + 2 Reduced amicyanin + 2 H+ (R00606, EC 1.4.9.1). Catalysed by methylamine dehydrogenase light chain: mauA (DS739_02410); methylamine dehydrogenase heavy chain: DS739_02395.
S-(Hydroxymethyl)glutathione => S-Formylglutathione. S-(Hydroxymethyl)glutathione + NAD+ <=> S-Formylglutathione + NADH + H+ (R06983, EC 1.1.1.284). Catalysed by S-(hydroxymethyl)glutathione dehydrogenase / alcohol dehydrogenase: DS739_06585.
S-Formylglutathione => Formate. S-Formylglutathione + H2O <=> Formate + Glutathione (R00527, EC 3.1.2.12). Catalysed by S-formylglutathione hydrolase: fghA (DS739_05315).

[Modules complete in this genome]
Serine biosynthesis, glycerate-3P => serine (M00020)
